A KEGG organism pathway
Organism: Vreelandella olivaria (Prokaryotes > Bacteria > other Gammaproteobacteria > Vreelandella)
Projected from a reference pathway through KEGG orthologs, so not all of it need apply to this organism.

Genes
  HORIV_10930: hypothetical protein [K03555]
  HORIV_10940: hypothetical protein [K03555]
  HORIV_25410: hypothetical protein [K03572]
  HORIV_25430: hypothetical protein [K03572]
  HORIV_71750: hypothetical protein [K03657; EC 5.6.2.4]
  HORIV_06130: hypothetical protein [K01141; EC 3.1.11.1]
  HORIV_11730: hypothetical protein [K03601; EC 3.1.11.6]
  HORIV_68510: hypothetical protein [K03602; EC 3.1.11.6]
  HORIV_06400: hypothetical protein [K07462; EC 3.1.-.-]
  HORIV_01780: hypothetical protein [K03111]
  HORIV_07350: hypothetical protein [K02337; EC 2.7.7.7]
  dnaN (HORIV_00040): DNA polymerase III subunit beta [K02338; EC 2.7.7.7]
  HORIV_43820: hypothetical protein [K02343; EC 2.7.7.7]
  HORIV_27300: hypothetical protein [K02341; EC 2.7.7.7]
  dnaQ (HORIV_34540): DNA polymerase III subunit epsilon [K02342; EC 2.7.7.7]
  HORIV_54750: hypothetical protein [K02342; EC 2.7.7.7]
  HORIV_30460: hypothetical protein [K02342; EC 2.7.7.7]
  HORIV_34650: DNA polymerase/helicase [K02342; EC 2.7.7.7]
  HORIV_51170: 3'-5' exonuclease [K02342; EC 2.7.7.7]
  holC (HORIV_07920): DNA polymerase III subunit chi [K02339; EC 2.7.7.7]
  HORIV_05470: hypothetical protein [K01972; EC 6.5.1.2]

Name of this pathway: Mismatch repair - Vreelandella olivaria
KEGG pathway hol03430
Class: Genetic Information Processing > Replication and repair
